MapMan bin: Protein homeostasis > proteolysis > metallopeptidase activities > FtsH endopeptidase activities > FtsH plastidial protease complexes
Species: Zoysia japonica ssp. nagirizaki
Database: MapMan bin assignment (PLAZA 5.0)
Identifier: 19.4.5.8.2
Parent bin: Protein homeostasis > proteolysis > metallopeptidase activities > FtsH endopeptidase activities
Child terms with annotated genes: Protein homeostasis > proteolysis > metallopeptidase activities > FtsH endopeptidase activities > FtsH plastidial protease complexes > component FtsH1/2/5/6/8 (6); Protein homeostasis > proteolysis > metallopeptidase activities > FtsH endopeptidase activities > FtsH plastidial protease complexes > component FtsH7/9 (1)

Protein homeostasis > proteolysis > metallopeptidase activities > FtsH endopeptidase activities > FtsH plastidial protease complexes > component FtsH1/2/5/6/8 (6):
- Zjn_sc00008.1.g00370.1.sm.mkhc
- Zjn_sc00068.1.g03490.1.sm.mkhc
- Zjn_sc00068.1.g00660.1.sm.mkhc
- Zjn_sc00008.1.g02960.1.sm.mkhc
- Zjn_sc00049.1.g04500.1.sm.mk
- Zjn_sc00143.1.g00560.1.sm.mk

Protein homeostasis > proteolysis > metallopeptidase activities > FtsH endopeptidase activities > FtsH plastidial protease complexes > component FtsH7/9 (1):
Zjn_sc00007.1.g10710.1.sm.mkhc
